L-homocysteine biosynthesis in Ohtaekwangia koreensis

Class: Amino-acid biosynthesis. Proteins placed by automatic annotation (unreviewed entries).

Sub-pathway: L-homocysteine from S-adenosyl-L-homocysteine
Step 1 of 1: adenosylhomocysteinase (EC 3.13.2.1). Genes: ahcY (SAMN05660236_1163, A0A1T5JJX5)
  S-adenosyl-L-homocysteine + H2O = L-homocysteine + adenosine [RHEA:21708]
